S-adenosyl-L-methionine biosynthesis in Ammoniphilus oxalaticus

Class: Amino-acid biosynthesis. Proteins placed by automatic annotation (unreviewed entries).

Sub-pathway: S-adenosyl-L-methionine from L-methionine
Step 1 of 1: methionine adenosyltransferase (EC 2.5.1.6). Genes: metK (BEP19_13575, A0A419SF52)
  L-methionine + ATP + H2O = S-adenosyl-L-methionine + phosphate + diphosphate [RHEA:21080]
